Protein translocation > endoplasmic reticulum
Arabidopsis thaliana, MapMan bin assignment (MapMan store resource 532)

Identifier: 23.3
Parent bin: Protein translocation
Child terms with annotated genes: Protein translocation > endoplasmic reticulum > co-translational insertion system (24); Protein translocation > endoplasmic reticulum > GET post-translational insertion system (6)

Protein translocation > endoplasmic reticulum > co-translational insertion system (24):
- AT1G29310 (SecY protein transport family protein)
- AT1G48160 (signal recognition particle 19 kDa protein, putative / SRP19)
- AT1G48900 (Signal recognition particle, SRP54 subunit protein)
- AT1G67650 (SRP72 RNA-binding domain-containing protein)
- AT1G67680 (SRP72 RNA-binding domain-containing protein)
- AT1G78720 (SecY protein transport family protein)
- AT2G18770 (P-loop containing nucleoside triphosphate hydrolases superfamily protein)
- AT2G34250 (SecY protein transport family protein)
- AT2G43640 (Signal recognition particle, SRP9/SRP14 subunit)
- AT3G20920 (translocation protein-like protein)
- AT3G48570 (secE/sec61-gamma protein transport protein)
- AT3G49100 (Signal recognition particle, SRP9/SRP14 subunit)
- AT3G60540 (Preprotein translocase Sec, Sec61-beta subunit protein)
- AT4G30600 (signal recognition particle receptor alpha subunit family protein)
- AT5G05670 (signal recognition particle binding protein)
- AT5G49500 (Signal recognition particle, SRP54 subunit protein)
- AT5G50460 (secE/sec61-gamma protein transport protein)
- AT5G60460 (Preprotein translocase Sec, Sec61-beta subunit protein)
- AT5G61970 (signal recognition particle-related / SRP-like protein)
- ATERDJ2A (DnaJ / Sec63 Brl domains-containing protein)
- ATERDJ2B (DnaJ / Sec63 Brl domains-containing protein)
- ATHSRP54A (signal recognition particle 54 kDa subunit)
- SEC61 BETA (Preprotein translocase Sec, Sec61-beta subunit protein)
- TPR7 (Tetratricopeptide repeat (TPR)-like superfamily protein)

Protein translocation > endoplasmic reticulum > GET post-translational insertion system (6):
- AT1G01910 (P-loop containing nucleoside triphosphate hydrolases superfamily protein)
- AT1G52343 (uncharacterized protein)
- AT4G16444 (tail-anchored protein insertion receptor WRB-like protein)
- AT4G32680 (uncharacterized protein)
- AT5G63220 (golgi-to-ER traffic-like protein)
- TPR8 (Tetratricopeptide repeat (TPR)-like superfamily protein)
